pyrimidine deoxyribonucleotides de novo biosynthesis II

Organism: Oryza glaberrima
Source: OglaberrimaCyc enzyme list, placed on PMN pathways by enzyme name (computationally predicted pathway/genome database)

Steps:
1. formate + CTP + H+ => dCTP + CO2 + H2O (EC 1.1.98.6; RXN0-723)
   no enzyme is linked to this step in the database
2. H+ + H2O + dCTP => ammonium + dUTP (EC 3.5.4.13; DCTP-DEAM-RXN)
   no enzyme is linked to this step in the database
3. formate + UTP + H+ => dUTP + CO2 + H2O (EC 1.1.98.6; RXN0-724)
   no enzyme is linked to this step in the database
4. dUTP + H2O => H+ + dUMP + diphosphate (EC 3.6.1.23, 3.6.1.9; DUTP-PYROP-RXN)
   enzyme: dUTP diphosphatase, encoded by ORGLA06G0251400, ORGLA03G0267500
   follows step 2
5. a 5,10-methylenetetrahydrofolate + dUMP => dTMP + a 7,8-dihydrofolate (EC 2.1.1.45; THYMIDYLATESYN-RXN)
   enzyme: thymidylate synthase, encoded by ORGLA12G0101900, ORGLA11G0116900
6. ATP + dTMP => ADP + dTDP (EC 2.7.4.12, 2.7.4.13, 2.7.4.9; DTMPKI-RXN)
   enzyme: dTMP kinase, encoded by ORGLA01G0115300, ORGLA07G0184600, ORGLA05G0039000
7. ATP + dTDP => ADP + dTTP (EC 2.7.4.6; DTDPKIN-RXN)
   no enzyme is linked to this step in the database

Genes (7): ORGLA06G0251400, ORGLA03G0267500, ORGLA12G0101900, ORGLA11G0116900, ORGLA01G0115300, ORGLA07G0184600, ORGLA05G0039000

Identifier: PWY-7187
Pathway class: Pyrimidine Deoxyribonucleotide De Novo Biosynthesis
Part of: superpathway of pyrimidine deoxyribonucleotides de novo biosynthesis (E. coli)
Linked pathways: dCTP -> pyrimidine deoxyribonucleotides de novo biosynthesis I
Evidence in the reference record: experimental
